Organism: Haloactinospora alba. Proteins placed by automatic annotation (unreviewed entries).

Sub-pathway: cob(II)yrinate a,c-diamide from precorrin-2 (aerobic route)
Step 9 of 10: hydrogenobyrinic acid a,c-diamide synthase (glutamine-hydrolyzing) (EC 6.3.5.9). Genes: cobB (FHX37_2373, A0A543NKS1)
  hydrogenobyrinate + 2 L-glutamine + 2 ATP + 2 H2O = hydrogenobyrinate a,c-diamide + 2 L-glutamate + 2 ADP + 2 phosphate + 2 H(+) [RHEA:12544]

Sub-pathway: cob(II)yrinate a,c-diamide from sirohydrochlorin (anaerobic route)
Step 6 of 10: cobalt-precorrin-5B (C(1))-methyltransferase (EC 2.1.1.195). Genes: cbiD (FHX37_2370, A0A543NKL9)
  Co-precorrin-5B + S-adenosyl-L-methionine = Co-precorrin-6A + S-adenosyl-L-homocysteine [RHEA:26285]

Sub-pathway: adenosylcobalamin from cob(II)yrinate a,c-diamide
Step 2 of 7: corrinoid adenosyltransferase (EC 2.5.1.17). Genes: FHX37_2577 (A0A543NL93)
  2 cob(II)yrinate a,c diamide + reduced [electron-transfer flavoprotein] + 2 ATP = 2 adenosylcob(III)yrinate a,c-diamide + 2 triphosphate + oxidized [electron-transfer flavoprotein] + 3 H(+) [RHEA:11528]
  2 cob(II)alamin + reduced [electron-transfer flavoprotein] + 2 ATP = 2 adenosylcob(III)alamin + 2 triphosphate + oxidized [electron-transfer flavoprotein] + 3 H(+) [RHEA:28671]
Step 5 of 7: adenosylcobinamide-phosphate guanylyltransferase (EC 2.7.7.62); adenosylcobinamide kinase (EC 2.7.1.156). Genes: FHX37_1972 (A0A543NJQ7)
  adenosylcob(III)inamide phosphate + GTP + H(+) = adenosylcob(III)inamide-GDP + diphosphate [RHEA:22712]
  adenosylcob(III)inamide + GTP = adenosylcob(III)inamide phosphate + GDP + H(+) [RHEA:15765]
  adenosylcob(III)inamide + ATP = adenosylcob(III)inamide phosphate + ADP + H(+) [RHEA:15769]
Step 7 of 7: adenosylcobinamide-GDP ribazoletransferase (EC 2.7.8.26). Genes: cobS (FHX37_1973, A0A543NJQ5)
  alpha-ribazole + adenosylcob(III)inamide-GDP = adenosylcob(III)alamin + GMP + H(+) [RHEA:16049]
  alpha-ribazole 5'-phosphate + adenosylcob(III)inamide-GDP = adenosylcob(III)alamin 5'-phosphate + GMP + H(+) [RHEA:23560]

Not placed at a step:
Other members. Genes: FHX37_2372 (A0A543NKL6), FHX37_2368 (A0A543NKR6), cbiM (FHX37_2363, A0A543NKR7), FHX37_2361 (A0A543NKR8), FHX37_2367 (A0A543NKS5), FHX37_2371 (A0A543NKS6), cbiN (FHX37_2364, A0A543NKU0), cobQ (FHX37_2386, A0A543NKU3), cobD (FHX37_2387, A0A543NKU4)

Pathway: adenosylcobalamin biosynthesis (cofactor biosynthesis) in Haloactinospora alba.
